Canavanine biosynthesis

Organism: Olea europaea
Source: Plant Reactome R-OEU-1119444; GO: amino acid biosynthetic process (GO:0008652)

Inferred computationally, by protein orthology, from the curated rice pathway; names of forms and residue numbers follow that pathway's proteins.

Parent pathway: Amino acid biosynthesis

Steps:

Step 1. L-canaline+carbamoyl-phosphate->O-ureidohomoserine+phosphate
Equation: L-canaline + CAP → O-ureidohomoserine + Pi
Takes place in: cytosol
Enzyme or catalyst: Ornithine carbamoyltransferase, ornithine carbamoyltransferase activity (EC 2.1.3.3)
Where:
  CAP = carbamoyl phosphate(2-)
  Ornithine carbamoyltransferase = any of Homologues of aspartate carbamoyltransferase (LOC_OS08G15030.1), Homologues of ornithine carbamoyltransferase (LOC_OS02G47590)
  Homologues of aspartate carbamoyltransferase (LOC_OS08G15030.1) = any of OE9A082243, OE9A098837
  Homologues of ornithine carbamoyltransferase (LOC_OS02G47590) = any of OE9A104986, OE9A042731

Genes (4): OE9A042731, OE9A082243, OE9A098837, OE9A104986